Phytohormone action > jasmonic acid > biosynthesis > OPC-8:CoA oxidase (ACX1)
Vaccinium macrocarpon, MapMan bin assignment (PLAZA 5.0)

Identifier: 11.7.1.8
Parent bin: Phytohormone action > jasmonic acid > biosynthesis

Genes assigned to this bin (1):
- vmacro00007
